MYH1: predicted functional interactions
Reactome functional interaction network. Organism: Homo sapiens.

- MYH1 has a predicted functional interaction (classifier score) with MYH13 (0.91), MYH3 (0.90), MYH4 (0.92), MYH6 (0.91), MYH7 (0.89), MYH8 (0.90), MYL11 (0.88), MYL2 (0.90), MYOM2 (0.88), SLMAP (0.89).